A KEGG organism pathway
Organism: Gemmata massiliana (Prokaryotes > Bacteria > Planctomycetota > Gemmata)
Projected from a reference pathway through KEGG orthologs, so not all of it need apply to this organism.

Reactions:
3-Methyl-cis,cis-hexadienedioate => 4-Methylmuconolactone. 4-Methylmuconolactone <=> 3-Methyl-cis,cis-hexadienedioate (R05300, EC 5.5.1.1). Catalysed by muconate cycloisomerase: SOIL9_38760.
3-Methyl-cis,cis-hexadienedioate <=> 3-Methylmuconolactone (R09229, EC 5.5.1.1). Catalysed by muconate cycloisomerase: SOIL9_38760.
3-Chloro-2-methyldienelactone => 3-Chloro-2-methylmaleylacetate. 3-Chloro-2-methyldienelactone + H2O <=> 3-Chloro-2-methylmaleylacetate (R09220, EC 3.1.1.45). Catalysed by carboxymethylenebutenolidase: SOIL9_03620, SOIL9_56170, SOIL9_60580.
2-Chloro-5-methyl-cis-dienelactone => 2-Chloro-5-methylmaleylacetate. 2-Chloro-5-methyl-cis-dienelactone + H2O <=> 2-Chloro-5-methylmaleylacetate (R09222, EC 3.1.1.45). Catalysed by carboxymethylenebutenolidase: SOIL9_03620, SOIL9_56170, SOIL9_60580.

The pathway described above: Toluene degradation - Gemmata massiliana
KEGG pathway gms00623
Class: Metabolism > Xenobiotics biodegradation and metabolism
